MapMan bin: RNA processing > pre-mRNA splicing > spliceosome assembly and disassembly
Species: Gossypium hirsutum
Database: MapMan bin assignment (PLAZA 5.0)
Identifier: 16.2.7
Parent bin: RNA processing > pre-mRNA splicing
Child terms with annotated genes: RNA processing > pre-mRNA splicing > spliceosome assembly and disassembly > RNA helicase activities (28); RNA processing > pre-mRNA splicing > spliceosome assembly and disassembly > assembly factor (GEMIN2) (2); RNA processing > pre-mRNA splicing > spliceosome assembly and disassembly > Intron-Lariat Spliceosome (ILS) complex (7)

RNA processing > pre-mRNA splicing > spliceosome assembly and disassembly > RNA helicase activities (28):
- Gohir.A02G015900
- Gohir.A04G140200
- Gohir.A05G054400
- Gohir.A06G098202
- Gohir.A08G252400
- Gohir.A10G074800
- Gohir.A10G132900
- Gohir.A10G187300
- Gohir.A10G219800
- Gohir.A12G160600
- Gohir.A12G181200
- Gohir.A12G182100
- Gohir.A13G122700
- Gohir.A13G183300
- Gohir.D02G017300
- Gohir.D04G183400
- Gohir.D05G056600
- Gohir.D06G099400
- Gohir.D08G274000
- Gohir.D10G076600
- Gohir.D10G134200
- Gohir.D10G194400
- Gohir.D10G229300
- Gohir.D12G163900
- Gohir.D12G183900
- Gohir.D12G185001
- Gohir.D13G126800
- Gohir.D13G189600

RNA processing > pre-mRNA splicing > spliceosome assembly and disassembly > assembly factor (GEMIN2) (2):
Gohir.A10G134400 Gohir.D10G132100

RNA processing > pre-mRNA splicing > spliceosome assembly and disassembly > Intron-Lariat Spliceosome (ILS) complex (7):
Gohir.A10G057500, Gohir.A11G221200, Gohir.A12G123300, Gohir.D10G059300, Gohir.D10G191600, Gohir.D11G234700, Gohir.D12G126900
